# Dioxin degradation - Vreelandella alkaliphila
KEGG pathway halk00621
Organism: Vreelandella alkaliphila (Prokaryotes > Bacteria > other Gammaproteobacteria > Vreelandella)
Genes are placed on KEGG's reference pathway by orthology. The organism may not use every step.
Class: Metabolism > Xenobiotics biodegradation and metabolism

Reactions
* 2-Hydroxy-2,4-pentadienoate => 4-Hydroxy-2-oxopentanoate. 2-Hydroxy-2,4-pentadienoate + H2O <=> 4-Hydroxy-2-oxopentanoate (R02601, EC 4.2.1.80). Catalysed by 2-keto-4-pentenoate hydratase: CUU95_03830.
* 4-Hydroxy-2-oxopentanoate => Pyruvate + Acetaldehyde. Acetaldehyde + Pyruvate <=> 4-Hydroxy-2-oxopentanoate (R00750, EC 4.1.3.39). Catalysed by 4-hydroxy 2-oxovalerate aldolase: dmpG (CUU95_03820).
* Acetaldehyde => Acetyl-CoA. Acetaldehyde + CoA + NAD+ <=> Acetyl-CoA + NADH + H+ (R00228, EC 1.2.1.10). Catalysed by acetaldehyde dehydrogenase: CUU95_03825.
* 2-Hydroxymuconate <=> gamma-Oxalocrotonate (R03966, EC 5.3.2.6). Catalysed by 4-oxalocrotonate tautomerase: CUU95_01880.
* gamma-Oxalocrotonate => 2-Hydroxy-2,4-pentadienoate. gamma-Oxalocrotonate <=> 2-Hydroxy-2,4-pentadienoate + CO2 (R02602, EC 4.1.1.77). Catalysed by 2-oxo-3-hexenedioate decarboxylase: CUU95_03815.
